A KEGG organism pathway
Organism: Alkalihalobacillus phoenicis (Prokaryotes > Bacteria > Bacilli > Alkalihalobacillus)
The steps and any description are KEGG's general ones. This genome's genes are matched to them by orthology.
Only part of this genome's gene assignments is listed here.

Genes
* pfkA (AA0017_02245): 6-phosphofructokinase 1 [K00850; EC 2.7.1.11]
* pnp (AA0017_10185): polyribonucleotide nucleotidyltransferase [K00962; EC 2.7.7.8]
* rho (AA0017_21450): transcription termination factor Rho [K03628]
* groL (AA0017_16805): chaperonin GroEL [K04077; EC 5.6.1.7]

Name of this pathway: RNA degradation - Alkalihalobacillus phoenicis
KEGG pathway aphe03018
Class: Genetic Information Processing > Folding, sorting and degradation

The correct processing, quality control and turnover of cellular RNA molecules are critical to many aspects in the expression of genetic information. In eukaryotes, two major pathways of mRNA decay exist and both pathways are initiated by poly(A) shortening of the mRNA. In the 5' to 3' pathway, this is followed by decapping which then permits the 5' to 3' exonucleolytic degradation of transcripts. In the 3' to 5' pathway, the exosome, a large multisubunit complex, plays a key role. The exosome exists in archaeal cells, too. In bacteria, endoribonuclease E, a key enzyme involved in RNA decay and processing, organizes a protein complex called degradosome. RNase E or R interacts with the phosphate-dependent exoribonuclease polynucleotide phosphorylase, DEAD-box helicases, and additional factors in the RNA-degrading complex.
